A KEGG organism pathway
Organism: Dictyostelium discoideum (cellular slime mold) (Eukaryotes > Protists > Amoebozoa > Dictyostelia)
Derived from the reference map by orthology, which does not show that the pathway is active here.

[Reaction sequence 1 (genes listed for only part of it)]
(1) L-Histidine => Urocanate. L-Histidine <=> Urocanate + Ammonia (R01168, EC 4.3.1.3). Catalysed by histidine ammonia-lyase: hal (DDB_G0288025), DDB_G0273081, DDB_G0273787.
(2) Urocanate => 4-Imidazolone-5-propanoate. 4-Imidazolone-5-propanoate <=> Urocanate + H2O (R02914, EC 4.2.1.49). Catalysed by urocanate hydratase: uroc1 (DDB_G0277727).
(3) 4-Imidazolone-5-propanoate => N-Formimino-L-glutamate. 4-Imidazolone-5-propanoate + H2O <=> N-Formimino-L-glutamate (R02288, EC 3.5.2.7). Catalysed by imidazolonepropionase: amdhd1 (DDB_G0269854).
(4) N-Formimino-L-glutamate => N-Formyl-L-glutamate. Reaction R02286. No gene is listed for this step.
(5) N-Formyl-L-glutamate => L-Glutamate. Reaction R00525. No gene is listed for this step.
Alternative to steps 4-5: N-Formimino-L-glutamate <=> L-Glutamate. 5-Formiminotetrahydrofolate + L-Glutamate <=> Tetrahydrofolate + N-Formimino-L-glutamate (R02287, EC 2.1.2.5). Catalysed by glutamate formiminotransferase / formiminotetrahydrofolate cyclodeaminase: ftcd (DDB_G0287977).

[Further reactions]
Imidazole-4-acetaldehyde => Imidazole-4-acetate. Imidazole-4-acetaldehyde + NAD+ + H2O <=> Imidazole-4-acetate + NADH + H+ (R04065, EC 1.2.1.3). Catalysed by aldehyde dehydrogenase (NAD+): DDB_G0290535, DDB_G0290537; aldehyde dehydrogenase family 7 member A1: DDB_G0276821.
N-Methylhistamine => Methylimidazole acetaldehyde. N-Methylhistamine + H2O + Oxygen <=> Methylimidazole acetaldehyde + Ammonia + Hydrogen peroxide (R04674, EC 1.4.3.4). Catalysed by monoamine oxidase: maoA (DDB_G0288541), maoC-1 (DDB_G0272584), maoB-1 (DDB_G0272582), maoB-2 (DDB_G0273993), maoC-2 (DDB_G0273991).
Methylimidazole acetaldehyde => Methylimidazoleacetic acid. Methylimidazole acetaldehyde + NAD+ + H2O <=> Methylimidazoleacetic acid + NADH + H+ (R04996, EC 1.2.1.5). Catalysed by aldehyde dehydrogenase (NAD(P)+): comG (DDB_G0292270).
Carnosine => beta-Alanyl-N(pi)-methyl-L-histidine. S-Adenosyl-L-methionine + Carnosine <=> S-Adenosyl-L-homocysteine + beta-Alanyl-N(pi)-methyl-L-histidine (R02144, EC 2.1.1.22). Catalysed by carnosine N-methyltransferase: DDB_G0282239.

[Compounds on the reference map, across all species]
L-Glutamate; 2-Oxoglutarate; L-Aspartate; 5-Phospho-alpha-D-ribose 1-diphosphate; L-Histidine; Carnosine; Histamine; N-Formimino-L-glutamate; Urocanate; L-Histidinol; N-Formyl-L-aspartate; N-Formyl-L-glutamate; L-Histidinol phosphate; N(pi)-Methyl-L-histidine; beta-Alanyl-N(pi)-methyl-L-histidine; 3-(Imidazol-4-yl)-2-oxopropyl phosphate; L-Histidinal; 1-(5-Phospho-D-ribosyl)-ATP; Phosphoribosyl-AMP; Imidazole-4-acetate; Imidazol-5-yl-pyruvate; N-Formimino-L-aspartate; 4-Imidazolone-5-propanoate; 1-(5-Phosphoribosyl)imidazole-4-acetate; D-erythro-1-(Imidazol-4-yl)glycerol 3-phosphate; 1-(5'-Phosphoribosyl)-5-amino-4-imidazolecarboxamide; 5-(5-Phospho-D-ribosylaminoformimino)-1-(5-phosphoribosyl)-imidazole-4-carboxamide; N-(5'-Phospho-D-1'-ribulosylformimino)-5-amino-1-(5''-phospho-D-ribosyl)-4-imidazolecarboxamide; N-Methylhistamine; Imidazole-4-acetaldehyde; (1-Ribosylimidazole)-4-acetate; 4-Imidazolone-5-acetate; 4-(beta-Acetylaminoethyl)imidazole; Hydantoin-5-propionate; Imidazole lactate; Ergothioneine; Thiourocanic acid; 4-Oxoglutaramate; Hercynine; Methylimidazole acetaldehyde; Methylimidazoleacetic acid; N-Carbamyl-L-glutamate; Isoglutamine; Formylisoglutamine; Dihydrourocanate; S-(Hercyn-2-yl)-L-cysteine S-oxide; gamma-L-Glutamyl-S-(hercyn-2-yl)-L-cysteine S-oxide

The pathway described above: Histidine metabolism - Dictyostelium discoideum (cellular slime mold)
KEGG pathway ddi00340
Class: Metabolism > Amino acid metabolism

[Modules complete in this genome]
Histidine degradation, histidine => N-formiminoglutamate => glutamate (M00045)

[Related pathways]
Pentose phosphate pathway; Purine metabolism; Alanine, aspartate and glutamate metabolism
